# Integrated stress response (ISR) signaling pathway - Daphnia pulex (common water flea)
KEGG pathway dpx04156
Organism: Daphnia pulex (common water flea) (Eukaryotes > Animals > other Arthropods > Crustaceans)
Projected from a reference pathway through KEGG orthologs, so not all of it need apply to this organism.
Class: Cellular Processes > Cell growth and death

## Genes
* DAPPUDRAFT_304735: hypothetical protein [K09490; EC 5.6.1.10]
* DAPPUDRAFT_101201: hypothetical protein [K16196; EC 2.7.11.1]
* DAPPUDRAFT_313217: hypothetical protein [K16196; EC 2.7.11.1]
* DAPPUDRAFT_106457: hypothetical protein [K04079]
* DAPPUDRAFT_111828: hypothetical protein [K04079]
* DAPPUDRAFT_112181: hypothetical protein [K04079]
* DAPPUDRAFT_112862: hypothetical protein [K04079]
* DAPPUDRAFT_113325: hypothetical protein [K04079]
* DAPPUDRAFT_121514: hypothetical protein [K04079]
* DAPPUDRAFT_128627: hypothetical protein [K04079]
* DAPPUDRAFT_188316: hypothetical protein [K04079]
* DAPPUDRAFT_249349: hypothetical protein [K04079]
* DAPPUDRAFT_272229: heat shock protein 90 [K04079]
* DAPPUDRAFT_302452: hypothetical protein [K04079]
* DAPPUDRAFT_96705: hypothetical protein [K04079]
* DAPPUDRAFT_48386: hypothetical protein [K23010; EC 3.4.24.-]
* DAPPUDRAFT_306039: hypothetical protein [K08675; EC 3.4.21.53]
* DAPPUDRAFT_311117: hypothetical protein [K16194; EC 2.7.11.1]
* DAPPUDRAFT_306457: hypothetical protein [K03237]
* DAPPUDRAFT_308414: hypothetical protein [K03238]
* DAPPUDRAFT_35691: hypothetical protein [K03238]
* DAPPUDRAFT_35694: hypothetical protein [K03238]
* DAPPUDRAFT_231062: hypothetical protein [K03242]
* DAPPUDRAFT_216985: eIF2B-alpha protein [K03239]
* DAPPUDRAFT_304186: hypothetical protein [K03754]
* DAPPUDRAFT_309342: hypothetical protein [K03241]
* DAPPUDRAFT_100447: hypothetical protein [K03680]
* DAPPUDRAFT_62668: hypothetical protein [K03240]
* tRNA-Met: tRNA-Met [K14230]
* DAPPUDRAFT_194510: hypothetical protein [K06269; EC 3.1.3.16]
* DAPPUDRAFT_231787: hypothetical protein [K06269; EC 3.1.3.16]
* DAPPUDRAFT_221979: hypothetical protein [K04374]
* DAPPUDRAFT_313359: hypothetical protein [K04043]
* DAPPUDRAFT_301074: hypothetical protein [K04077; EC 5.6.1.7]
* TOR (DAPPUDRAFT_347004): target of rapamycin-like protein [K07203; EC 2.7.11.1]
* DAPPUDRAFT_248021: hypothetical protein [K07204]
* DAPPUDRAFT_205806: hypothetical protein [K08266]
* DAPPUDRAFT_1144: hypothetical protein [K11137]
* DAPPUDRAFT_234874: hypothetical protein [K20403]
* DAPPUDRAFT_305323: hypothetical protein [K07232; EC 4.3.2.7]
* DAPPUDRAFT_55497: hypothetical protein [K07232; EC 4.3.2.7]
